A KEGG organism pathway
Organism: Babesia bovis (Eukaryotes > Protists > Alveolates > Apicomplexans)
The steps and any description are KEGG's general ones. This genome's genes are matched to them by orthology.

[Reactions]
  Phenylpyruvate <=> L-Phenylalanine. L-Phenylalanine + 2-Oxoglutarate <=> Phenylpyruvate + L-Glutamate (R00694, EC 2.6.1.1). Catalysed by aspartate aminotransferase, cytoplasmic: BBOV_III010960.
  3-(4-Hydroxyphenyl)pyruvate <=> L-Tyrosine. L-Tyrosine + 2-Oxoglutarate <=> 3-(4-Hydroxyphenyl)pyruvate + L-Glutamate (R00734, EC 2.6.1.1). Catalysed by aspartate aminotransferase, cytoplasmic: BBOV_III010960.

The pathway described above: Phenylalanine, tyrosine and tryptophan biosynthesis - Babesia bovis
KEGG pathway bbo00400
Class: Metabolism > Amino acid metabolism
